A KEGG organism pathway
Organism: Variibacter gotjawalensis (Prokaryotes > Bacteria > Alphaproteobacteria > Variibacter)
Projected from a reference pathway through KEGG orthologs, so not all of it need apply to this organism.

## Reaction sequence 1
1) L-Aspartate => 4-Phospho-L-aspartate. ATP + L-Aspartate <=> ADP + 4-Phospho-L-aspartate (R00480, EC 2.7.2.4). Catalysed by aspartate kinase: lysC (GJW-30_1_01003).
2) 4-Phospho-L-aspartate => L-Aspartate 4-semialdehyde. L-Aspartate 4-semialdehyde + Orthophosphate + NADP+ <=> 4-Phospho-L-aspartate + NADPH + H+ (R02291, EC 1.2.1.11). Catalysed by aspartate-semialdehyde dehydrogenase: asd2 (GJW-30_1_00760).
3) L-Aspartate 4-semialdehyde => (2S,4S)-4-Hydroxy-2,3,4,5-tetrahydrodipicolinate. L-Aspartate 4-semialdehyde + Pyruvate <=> (2S,4S)-4-Hydroxy-2,3,4,5-tetrahydrodipicolinate + H2O (R10147, EC 4.3.3.7). Catalysed by 4-hydroxy-tetrahydrodipicolinate synthase: dapA_1 (GJW-30_1_00239), dapA_2 (GJW-30_1_03288), araD (GJW-30_1_04015), GJW-30_1_04109.
4) (2S,4S)-4-Hydroxy-2,3,4,5-tetrahydrodipicolinate => 2,3,4,5-Tetrahydrodipicolinate. 2,3,4,5-Tetrahydrodipicolinate + NAD+ + H2O <=> (2S,4S)-4-Hydroxy-2,3,4,5-tetrahydrodipicolinate + NADH + H+ (R04198, EC 1.17.1.8). Catalysed by 4-hydroxy-tetrahydrodipicolinate reductase: dapB (GJW-30_1_04316). Alternatively: 2,3,4,5-Tetrahydrodipicolinate + NADP+ + H2O <=> (2S,4S)-4-Hydroxy-2,3,4,5-tetrahydrodipicolinate + NADPH + H+ (R04199, EC 1.17.1.8). Catalysed by 4-hydroxy-tetrahydrodipicolinate reductase: dapB.
5) 2,3,4,5-Tetrahydrodipicolinate => N-Succinyl-2-L-amino-6-oxoheptanedioate. Succinyl-CoA + 2,3,4,5-Tetrahydrodipicolinate + H2O <=> CoA + N-Succinyl-2-L-amino-6-oxoheptanedioate (R04365, EC 2.3.1.117). Catalysed by 2,3,4,5-tetrahydropyridine-2,6-dicarboxylate N-succinyltransferase: dapD (GJW-30_1_00489).
6) N-Succinyl-2-L-amino-6-oxoheptanedioate <=> N-Succinyl-LL-2,6-diaminoheptanedioate. N-Succinyl-LL-2,6-diaminoheptanedioate + 2-Oxoglutarate <=> N-Succinyl-2-L-amino-6-oxoheptanedioate + L-Glutamate (R04475, EC 2.6.1.17). Catalysed by acetylornithine/N-succinyldiaminopimelate aminotransferase: aruC (GJW-30_1_00593); N-succinyldiaminopimelate aminotransferase: ybdL (GJW-30_1_03668).
7) N-Succinyl-LL-2,6-diaminoheptanedioate => LL-2,6-Diaminoheptanedioate. N-Succinyl-LL-2,6-diaminoheptanedioate + H2O <=> Succinate + LL-2,6-Diaminoheptanedioate (R02734, EC 3.5.1.18). Catalysed by succinyl-diaminopimelate desuccinylase: dapE_1 (GJW-30_1_00665).
8) LL-2,6-Diaminoheptanedioate <=> meso-2,6-Diaminoheptanedioate (R02735, EC 5.1.1.7). Catalysed by diaminopimelate epimerase: dapF (GJW-30_1_01269).
9) meso-2,6-Diaminoheptanedioate => L-Lysine. meso-2,6-Diaminoheptanedioate <=> L-Lysine + CO2 (R00451, EC 4.1.1.20). Catalysed by diaminopimelate decarboxylase: lysA (GJW-30_1_00502).

## Further reactions
* 2-Oxoadipate <=> L-2-Aminoadipate. L-2-Aminoadipate + 2-Oxoglutarate <=> 2-Oxoadipate + L-Glutamate (R01939, EC 2.6.1.39). Catalysed by 2-aminoadipate transaminase: lysN (GJW-30_1_01409).
* meso-2,6-Diaminoheptanedioate => UDP-N-acetylmuramoyl-L-alanyl-gamma-D-glutamyl-meso-2,6-diaminopimelate. ATP + UDP-N-acetylmuramoyl-L-alanyl-D-glutamate + meso-2,6-Diaminoheptanedioate <=> ADP + Orthophosphate + UDP-N-acetylmuramoyl-L-alanyl-gamma-D-glutamyl-meso-2,6-diaminopimelate (R02788, EC 6.3.2.13). Catalysed by UDP-N-acetylmuramoyl-L-alanyl-D-glutamate--2,6-diaminopimelate ligase: murE (GJW-30_1_01839).
* UDP-N-acetylmuramoyl-L-alanyl-gamma-D-glutamyl-meso-2,6-diaminopimelate => UDP-N-acetylmuramoyl-L-alanyl-D-glutamyl-6-carboxy-L-lysyl-D-alanyl-D-alanine. ATP + UDP-N-acetylmuramoyl-L-alanyl-gamma-D-glutamyl-meso-2,6-diaminopimelate + D-Alanyl-D-alanine <=> ADP + Orthophosphate + UDP-N-acetylmuramoyl-L-alanyl-D-glutamyl-6-carboxy-L-lysyl-D-alanyl-D-alanine (R04617, EC 6.3.2.10). Catalysed by UDP-N-acetylmuramoyl-tripeptide--D-alanyl-D-alanine ligase: murF (GJW-30_1_01840).
* L-Homoserine <=> L-Aspartate 4-semialdehyde. L-Homoserine + NAD+ <=> L-Aspartate 4-semialdehyde + NADH + H+ (R01773, EC 1.1.1.3). Catalysed by homoserine dehydrogenase: hom (GJW-30_1_02918).
* L-Homoserine <=> L-Aspartate 4-semialdehyde. L-Homoserine + NADP+ <=> L-Aspartate 4-semialdehyde + NADPH + H+ (R01775, EC 1.1.1.3). Catalysed by homoserine dehydrogenase: hom.

Name of this pathway: Lysine biosynthesis - Variibacter gotjawalensis
KEGG pathway vgo00300
Class: Metabolism > Amino acid metabolism

## Modules complete in this genome
* Lysine biosynthesis, succinyl-DAP pathway, aspartate => lysine (M00016)
